Organism: Devosia crocina. Proteins placed by automatic annotation (unreviewed entries).

Member: UDP-N-acetylglucosamine diphosphorylase (EC 2.7.7.23); glucosamine-1-phosphate N-acetyltransferase (EC 2.3.1.157). Genes: glmU (SAMN05216456_1258, A0A1I7N937)
  N-acetyl-alpha-D-glucosamine 1-phosphate + UTP + H(+) = UDP-N-acetyl-alpha-D-glucosamine + diphosphate [RHEA:13509]
  alpha-D-glucosamine 1-phosphate + acetyl-CoA = N-acetyl-alpha-D-glucosamine 1-phosphate + CoA + H(+) [RHEA:13725]
Member: UDP-3-O-(3-hydroxymyristoyl)glucosamine N-acyltransferase (EC 2.3.1.191). Genes: lpxD (SAMN05216456_1642, A0A1I7NCL7)
  a UDP-3-O-[(3R)-3-hydroxyacyl]-alpha-D-glucosamine + a (3R)-hydroxyacyl-[ACP] = a UDP-2-N,3-O-bis[(3R)-3-hydroxyacyl]-alpha-D-glucosamine + holo-[ACP] + H(+) [RHEA:53836]

Pathway: LPS lipid A biosynthesis (bacterial outer membrane biogenesis) in Devosia crocina.
